Pathway: Novobiocin biosynthesis - Microbacterium oleivorans
KEGG pathway moo00401
Organism: Microbacterium oleivorans (Prokaryotes > Bacteria > Actinomycetota > Microbacterium)
Genes are placed on KEGG's reference pathway by orthology. The organism may not use every step.
Class: Metabolism > Biosynthesis of other secondary metabolites

[Reactions]
L-Tyrosine <=> 3-(4-Hydroxyphenyl)pyruvate. L-Tyrosine + 2-Oxoglutarate <=> 3-(4-Hydroxyphenyl)pyruvate + L-Glutamate (R00734, EC 2.6.1.1, 2.6.1.9). Catalysed by aspartate aminotransferase: BWL13_00656; histidinol-phosphate aminotransferase: hisC (BWL13_00949), pat (BWL13_02802).
Prephenate => 3-(4-Hydroxyphenyl)pyruvate. Prephenate + NAD+ <=> 3-(4-Hydroxyphenyl)pyruvate + CO2 + NADH + H+ (R01728, EC 1.3.1.12). Catalysed by prephenate dehydrogenase: tyrA_2 (BWL13_00997).
